A KEGG organism pathway
Organism: Allochromatium vinosum (Prokaryotes > Bacteria > other Gammaproteobacteria > Allochromatium)
Projected from a reference pathway through KEGG orthologs, so not all of it need apply to this organism.

[Genes]
- Alvin_0855: single-stranded-DNA-specific exonuclease RecJ [K07462; EC 3.1.-.-]
- Alvin_0897: single-strand binding protein [K03111]
- Alvin_1704: single-strand binding protein/Primosomal replication protein n [K03111]
- Alvin_2403: single-strand binding protein [K03111]
- Alvin_2781: single-strand binding protein [K03111]
- Alvin_3208: single-strand binding protein [K03111]
- Alvin_0003: DNA replication and repair protein RecF [K03629]
- Alvin_1716: DNA repair protein RecO [K03584]
- Alvin_0417: recombination protein RecR [K06187]
- Alvin_1098: recA protein [K03553]
- Alvin_1488: DNA polymerase I [K02335; EC 2.7.7.7]
- Alvin_0155: Holliday junction DNA helicase RuvA [K03550]
- Alvin_1266: Holliday junction DNA helicase RuvB [K03551; EC 5.6.2.4]
- Alvin_0154: crossover junction endodeoxyribonuclease RuvC [K01159; EC 3.1.21.10]
- Alvin_2534: ATP-dependent DNA helicase RecG [K03655; EC 5.6.2.4]
- Alvin_2788: putative transcriptional regulator [K03655; EC 5.6.2.4]
- Alvin_3098: exodeoxyribonuclease V, beta subunit [K03582; EC 3.1.11.5]
- Alvin_3090: exodeoxyribonuclease V, gamma subunit [K03583; EC 3.1.11.5]
- Alvin_3099: exodeoxyribonuclease V, alpha subunit [K03581; EC 3.1.11.5]
- Alvin_3240: helicase, RecD/TraA family [K03581; EC 3.1.11.5]
- Alvin_0467: DNA polymerase III, alpha subunit [K02337; EC 2.7.7.7]
- Alvin_0002: DNA polymerase III, beta subunit [K02338; EC 2.7.7.7]
- Alvin_0419: DNA polymerase III, subunits gamma and tau [K02343; EC 2.7.7.7]
- Alvin_1290: DNA polymerase III, delta subunit [K02340; EC 2.7.7.7]
- Alvin_1885: DNA polymerase III, delta prime subunit [K02341; EC 2.7.7.7]
- Alvin_0166: Exonuclease RNase T and DNA polymerase III [K02342; EC 2.7.7.7]
- Alvin_0387: DNA polymerase III, epsilon subunit [K02342; EC 2.7.7.7]
- Alvin_1215: DNA polymerase III chi subunit HolC [K02339; EC 2.7.7.7]
- Alvin_3113: primosomal protein N' [K04066; EC 5.6.2.4]

Name of this pathway: Homologous recombination - Allochromatium vinosum
KEGG pathway alv03440
Class: Genetic Information Processing > Replication and repair

Homologous recombination (HR) is essential for the accurate repair of DNA double-strand breaks (DSBs), potentially lethal lesions. HR takes place in the late S-G2 phase of the cell cycle and involves the generation of a single-stranded region of DNA, followed by strand invasion, formation of a Holliday junction, DNA synthesis using the intact strand as a template, branch migration and resolution. It is investigated that RecA/Rad51 family proteins play a central role. The breast cancer susceptibility protein Brca2 and the RecQ helicase BLM (Bloom syndrome mutated) are tumor suppressors that maintain genome integrity, at least in part, through HR.
